One subsystem of AGORA2 Corynebacterium sp HFH0082, a genome-scale metabolic model of Corynebacterium sp HFH0082, version 2.01: 41 reactions and 25 genes.

1. Adenylate Kinase, EC 2.7.4.3
   AMP + ATP <-> 2 ADP  (cytosol)
   Genes: HMPREF1206_RS03910
   Rhea 12976; KEGG R00127; MetaNetX MNXR95450

2. adenylate kinase (Inorganic triphosphate), EC 2.7.4.3
   AMP + triphosphate(5-) <-> ADP + Diphosphate  (cytosol)
   Genes: HMPREF1206_RS03910
   MetaNetX MNXR480

3. Adenylate Cyclase, EC 4.6.1.1
   ATP -> 3,5-cyclic AMP(1-) + Diphosphate  (cytosol)
   Genes: (HMPREF1206_RS05510 or HMPREF1206_RS03160) or (HMPREF1206_RS05510 or HMPREF1206_RS03160)
   Rhea 15392; KEGG R00089; MetaNetX MNXR95444

4. ADPribose Diphosphatase, EC 3.6.1.13
   ADPribose + H2O -> AMP + 2 H+ + alpha-D-Ribose 5-phosphate  (cytosol)
   Genes: HMPREF1206_RS08215
   MetaNetX MNXR95480

5. Adenylosuccinate Synthase, EC 6.3.4.4
   L-aspartate + GTP + IMP -> N6-(1,2-Dicarboxyethyl)-AMP + GDP + 2 H+ + phosphate  (cytosol)
   Genes: HMPREF1206_RS00995
   Rhea 15756; KEGG R01135; MetaNetX MNXR95495

6. AMP nucleosidase, EC 3.2.2.4
   AMP + H2O -> Adenine + alpha-D-Ribose 5-phosphate  (cytosol)
   Genes: HMPREF1206_RS02715
   MetaNetX MNXR68363

7. Purine-Nucleoside Phosphorylase (Adenosine), EC 2.4.2.1
   Adenosine + phosphate <-> Adenine + alpha-D-Ribose 1-phosphate  (cytosol)
   Genes: HMPREF1206_RS04860
   Rhea 27645; KEGG R01561; MetaNetX MNXR103343

8. Purine-Nucleoside Phosphorylase (Xanthosine), EC 2.4.2.-, 2.4.2.1
   phosphate + xanthosine <-> alpha-D-Ribose 1-phosphate + Xanthine  (cytosol)
   Genes: HMPREF1206_RS04860
   Rhea 27641; KEGG R02297; MetaNetX MNXR103349

9. 3, 5-Bisphosphate Nucleotidase, EC 3.1.3.7, 3.1.3.97
   H2O + adenosine 3,5-bismonophosphate(4-) -> AMP + phosphate  (cytosol)
   Rhea 10043; KEGG R00188; MetaNetX MNXR96321

10. Cytidylate Kinase (CMP), EC 2.7.4.14, 2.7.4.25
   ATP + CMP <-> ADP + CDP  (cytosol)
   Rhea 11603; KEGG R00512; MetaNetX MNXR97047

11. Nucleoside-Diphosphate Kinase (ATP:CDP), EC 2.7.4.6
   ATP + CDP <-> ADP + CTP  (cytosol)
   Genes: HMPREF1206_RS05200
   Rhea 25240; KEGG R00570; MetaNetX MNXR101936

12. Ribonucleoside-Diphosphate Reductase (CDP), EC 1.17.4.1
   CDP + Reduced thioredoxin -> dCDP + H2O + Oxidized thioredoxin  (cytosol)
   Genes: HMPREF1206_RS04855 and (HMPREF1206_RS00285 or HMPREF1206_RS04850) and (HMPREF1206_RS00290 or HMPREF1206_RS04870)
   KEGG R02024; MetaNetX MNXR104064

13. Nucleoside-Diphosphate Kinase (ATP:dCDP), EC 2.7.4.6
   ATP + dCDP <-> ADP + dCTP  (cytosol)
   Genes: HMPREF1206_RS05200
   Rhea 27681; KEGG R02326; MetaNetX MNXR101939

14. Deoxyadenosine Deaminase, EC 3.5.4.4
   2-deoxyadenosine + H2O + H+ -> Deoxyinosine + Ammonium  (cytosol)
   Genes: HMPREF1206_RS04305
   Rhea 28193; KEGG R02556; MetaNetX MNXR97076

15. Deoxyguanylate Kinase (dGMP:ATP), EC 2.7.4.12, 2.7.4.13, 2.7.4.8
   ATP + dGMP <-> ADP + dGDP  (cytosol)
   Genes: HMPREF1206_RS07460
   Rhea 12700; KEGG R02090; MetaNetX MNXR97320

16. Nucleoside-Diphosphate Kinase (ATP:dGDP), EC 2.7.4.6
   ATP + dGDP <-> ADP + dGTP  (cytosol)
   Genes: HMPREF1206_RS05200
   Rhea 27693; KEGG R01857; MetaNetX MNXR96118

17. Deoxyuridine Kinase (ATP:Deoxyuridine), EC 2.7.1.145, 2.7.1.21
   ATP + Deoxyuridine -> ADP + dUMP + H+  (cytosol)
   Genes: HMPREF1206_RS09445
   Rhea 28209; KEGG R02099; MetaNetX MNXR97817

18. Thymidylate Synthase, EC 2.1.1.45
   dUMP + 5,10-Methylenetetrahydrofolate -> 7,8-Dihydrofolate + dTMP  (cytosol)
   Genes: HMPREF1206_RS04360
   KEGG R02101; MetaNetX MNXR104889

19. DTMP Kinase, EC 2.7.4.12, 2.7.4.13, 2.7.4.9
   ATP + dTMP -> ADP + dTDP  (cytosol)
   Genes: HMPREF1206_RS04605
   Rhea 13520; KEGG R02094; MetaNetX MNXR97804

20. Nucleoside-Diphosphate Kinase (ATP:dTDP), EC 2.7.4.6
   ATP + dTDP <-> ADP + dTTP  (cytosol)
   Genes: HMPREF1206_RS05200
   Rhea 27685; KEGG R02093; MetaNetX MNXR101937

21. Deoxyuridine Phosphorylase, EC 2.4.2.1, 2.4.2.2, 2.4.2.3, 2.4.2.4
   Deoxyuridine + phosphate <-> 2-Deoxy-D-ribose 1-phosphate + uracil  (cytosol)
   Genes: HMPREF1206_RS04860
   Rhea 22827; KEGG R02484; MetaNetX MNXR97818

22. Guanosine ribohydrolase, EC 3.2.2.1
   Guanosine + H2O -> Guanine + D-ribose  (cytosol)
   Genes: HMPREF1206_RS00975
   MetaNetX MNXR69180

23. IMP Dehydrogenase, EC 1.1.1.205
   H2O + IMP + NAD+ -> H+ + NADH + Xanthosine 5-phosphate  (cytosol)
   Genes: HMPREF1206_RS09755 or HMPREF1206_RS04160
   Rhea 11711; KEGG R01130; MetaNetX MNXR100830

24. GMP Synthase, EC 6.3.5.2
   ATP + L-glutamine + H2O + Xanthosine 5-phosphate -> AMP + L-glutamate + GMP + 2 H+ + Diphosphate  (cytosol)
   Genes: HMPREF1206_RS04175
   Rhea 11683; KEGG R01231; MetaNetX MNXR100384

25. Guanylate Kinase (GMP:ATP), EC 2.7.4.8
   ATP + GMP <-> ADP + GDP  (cytosol)
   Genes: HMPREF1206_RS07460
   Rhea 20783; KEGG R00332; MetaNetX MNXR100144

26. guanylate kinase (GMPdATP), EC 2.7.4.8
   dATP + GMP <-> dADP + GDP  (cytosol)
   Genes: HMPREF1206_RS07460
   MetaNetX MNXR69139

27. Nucleoside-Diphosphate Kinase (ATP:dADP), EC 2.7.4.6
   ATP + dADP <-> ADP + dATP  (cytosol)
   Genes: HMPREF1206_RS05200
   Rhea 27677; KEGG R01137; MetaNetX MNXR101940

28. ATP:AMP Phosphotransferase Ec:2.7.4.11
   ATP + dAMP(2-) <-> ADP + dADP  (cytosol)
   Genes: HMPREF1206_RS03910
   MetaNetX MNXR68634

29. Inosine hydrolase, EC 3.2.2.8
   H2O + Inosine -> Hypoxanthine + D-ribose  (cytosol)
   Genes: HMPREF1206_RS00975
   MetaNetX MNXR69281

30. Nucleoside-Diphosphate Kinase (ATP:GDP), EC 2.7.4.6
   ATP + GDP <-> ADP + GTP  (cytosol)
   Genes: HMPREF1206_RS05200
   Rhea 27689; KEGG R00330; MetaNetX MNXR96119

31. Nucleoside-Diphosphate Kinase (ATP:UDP), EC 2.7.4.6
   ATP + UDP <-> ADP + UTP  (cytosol)
   Genes: HMPREF1206_RS05200
   Rhea 25101; KEGG R00156; MetaNetX MNXR101935

32. CTP Synthase (NH3), EC 6.3.4.2
   ATP + Ammonium + UTP -> ADP + CTP + 2 H+ + phosphate  (cytosol)
   Genes: HMPREF1206_RS08220
   Rhea 16600; KEGG R00571; MetaNetX MNXR96944

33. Nucleoside-Diphosphate Kinase (ATP:IDP), EC 2.7.4.6
   ATP + IDP(3-) <-> ADP + ITP(3-)  (cytosol)
   Genes: HMPREF1206_RS05200
   Rhea 30350; KEGG R00722; MetaNetX MNXR101941

34. Ribonucleoside-Diphosphate Reductase (ADP), EC 1.17.4.1
   ADP + Reduced thioredoxin -> dADP + H2O + Oxidized thioredoxin  (cytosol)
   Genes: (HMPREF1206_RS00290 or HMPREF1206_RS04870) and HMPREF1206_RS04855 and (HMPREF1206_RS00285 or HMPREF1206_RS04850)
   KEGG R02017; MetaNetX MNXR104060

35. Ribonucleoside-Diphosphate Reductase (GDP), EC 1.17.4.1
   GDP + Reduced thioredoxin -> dGDP + H2O + Oxidized thioredoxin  (cytosol)
   Genes: (HMPREF1206_RS00290 or HMPREF1206_RS04870) and (HMPREF1206_RS00285 or HMPREF1206_RS04850) and HMPREF1206_RS04855
   KEGG R02019; MetaNetX MNXR104062

36. Ribonucleoside-Diphosphate Reductase (UDP), EC 1.17.4.1
   Reduced thioredoxin + UDP -> dUDP + H2O + Oxidized thioredoxin  (cytosol)
   Genes: (HMPREF1206_RS00285 or HMPREF1206_RS04850) and HMPREF1206_RS04855 and (HMPREF1206_RS04870 or HMPREF1206_RS00290)
   KEGG R02018; MetaNetX MNXR104066

37. Nucleoside-Diphosphate Kinase (ATP:dUDP), EC 2.7.4.6
   ATP + dUDP <-> ADP + dUTP  (cytosol)
   Genes: HMPREF1206_RS05200
   Rhea 28585; KEGG R02331; MetaNetX MNXR101938

38. Sulfate Adenylyltransferase, EC 2.7.7.4
   ATP + H+ + sulfate -> 5-adenylyl sulfate(2-) + Diphosphate  (cytosol)
   Genes: HMPREF1206_RS00940 or HMPREF1206_RS00935
   KEGG R00529; MetaNetX MNXR104240

39. Thymidine Kinase (ATP:Thymidine), EC 2.7.1.145, 2.7.1.21
   ATP + Thymidine -> ADP + dTMP + H+  (cytosol)
   Genes: HMPREF1206_RS09445
   KEGG R01567; MetaNetX MNXR104885

40. UMP Kinase, EC 2.7.4.14, 2.7.4.22, 2.7.4.4
   ATP + UMP <-> ADP + UDP  (cytosol)
   KEGG R00158; MetaNetX MNXR105118

41. Xanthosine hydrolase, EC 3.2.2.8
   H2O + xanthosine -> D-ribose + Xanthine  (cytosol)
   Genes: HMPREF1206_RS00975
   MetaNetX MNXR70077

Genes: HMPREF1206_RS03910, HMPREF1206_RS05510, HMPREF1206_RS03160, HMPREF1206_RS08215, HMPREF1206_RS00995, HMPREF1206_RS02715, HMPREF1206_RS08220, HMPREF1206_RS04305, HMPREF1206_RS07460, HMPREF1206_RS04605, HMPREF1206_RS09445, HMPREF1206_RS04860, HMPREF1206_RS04175, HMPREF1206_RS00975, HMPREF1206_RS09755, HMPREF1206_RS04160, HMPREF1206_RS05200, HMPREF1206_RS00290, HMPREF1206_RS04870, HMPREF1206_RS04855, HMPREF1206_RS00285, HMPREF1206_RS04850, HMPREF1206_RS00940, HMPREF1206_RS00935, HMPREF1206_RS04360

Subsystem: Nucleotide interconversion